Organism: Streptococcus equinus ATCC 700338. Proteins placed by automatic annotation (unreviewed entries).

Other members. Genes: dxs (HMPREF9319_1208, E0PED5)

Pathway: 1-deoxy-D-xylulose 5-phosphate biosynthesis (metabolic intermediate biosynthesis) in Streptococcus equinus ATCC 700338.
